Inorganic Ion Transport and Metabolism in Magnetospira sp. QH-2
Subsystem of KBase model GCF_000968135.1, a genome-scale metabolic model of Magnetospira sp. QH-2. It holds 7 reactions and 10 genes.
The model file names no subsystems; reactions are grouped by the subsystem or pathway that their identifiers have in BiGG, VMH, KEGG or MetaCyc, so a group may be only a fragment of its pathway.

reaction | equation | compartment | EC | gene rule | PMID
rxn05516_c0: Cadmium-translocating P-type ATPase | H2O [cytosol] + ATP [cytosol] + Cd2+ [cytosol] => ADP [cytosol] + Phosphate [cytosol] + H+ [cytosol] + Cd2+ [extracellular space] | several | 3.6.3.3, 3.6.3.46, 3.A.3.-.- | MGMAQ_RS09920 | -
rxn05555_c0: iron (II) transport via ABC system | H2O [cytosol] + ATP [cytosol] + Fe2+ [extracellular space] => ADP [cytosol] + Phosphate [cytosol] + H+ [cytosol] + Fe2+ [cytosol] | several | - | MGMAQ_RS05115 and MGMAQ_RS15190 | -
rxn05145_c0: phosphate-transporting ATPase | H2O [cytosol] + ATP [cytosol] + Phosphate [extracellular space] <=> ADP [cytosol] + 2 Phosphate [cytosol] + H+ [cytosol] | several | 3.6.3.27, 3.A.1.7.-, 7.3.2.1 | MGMAQ_RS07060 and MGMAQ_RS07065 and MGMAQ_RS07070 and MGMAQ_RS07055 | -
rxn05150_c0: zinc transport via ABC system | H2O [cytosol] + ATP [cytosol] + Zn2+ [extracellular space] => ADP [cytosol] + Phosphate [cytosol] + Zn2+ [cytosol] + H+ [cytosol] | several | 3.A.1.15.-, 7.2.2.s | MGMAQ_RS12975 and MGMAQ_RS11475 and MGMAQ_RS11470 | -
rxn05195_c0: ATP phosphohydrolase (ferric-ion-transporting) | H2O [cytosol] + ATP [cytosol] + fe3 [extracellular space] => ADP [cytosol] + Phosphate [cytosol] + H+ [cytosol] + fe3 [cytosol] | several | 3.6.3.30, 7.2.2.e | - | -
rxn10343_c0: Mercury (Hg+2) ABC transporter | H2O [cytosol] + ATP [cytosol] + Hg2+ [cytosol] => ADP [cytosol] + Phosphate [cytosol] + H+ [cytosol] + Hg2+ [extracellular space] | several | - | MGMAQ_RS09920 | -
rxn08688_c0: Hydrogen sulfide oxidation | Sulfate + H+ => 2 O2 + H2S | cytosol | - | - | -

Genes: MGMAQ_RS09920, MGMAQ_RS05115, MGMAQ_RS15190, MGMAQ_RS07060, MGMAQ_RS07065, MGMAQ_RS07070, MGMAQ_RS07055, MGMAQ_RS12975, MGMAQ_RS11475, MGMAQ_RS11470